Redox homeostasis > enzymatic reactive oxygen scavenging > superoxide dismutase activities > copper chaperone (CCS)
Musa acuminata, MapMan bin assignment (PLAZA 5.0)

Identifier: 10.2.1.4
Parent bin: Redox homeostasis > enzymatic reactive oxygen scavenging > superoxide dismutase activities

Genes assigned to this bin (1):
- Ma04_g31460
